Fatty acid degradation - Kangiella sediminilitoris
KEGG pathway ksd00071
Organism: Kangiella sediminilitoris (Prokaryotes > Bacteria > other Gammaproteobacteria > Kangiella)
Projected from a reference pathway through KEGG orthologs, so not all of it need apply to this organism.
Class: Metabolism > Lipid metabolism

## beta-Oxidation (module M00087, complete in this genome)
1. Palmitoyl-CoA => trans-Hexadec-2-enoyl-CoA. Palmitoyl-CoA + FAD <=> trans-Hexadec-2-enoyl-CoA + FADH2 (R01279, EC 1.3.99.-). Catalysed by acyl-CoA dehydrogenase: KS2013_1058, KS2013_681.
2. trans-Hexadec-2-enoyl-CoA <=> (S)-3-Hydroxyhexadecanoyl-CoA. (S)-3-Hydroxyhexadecanoyl-CoA <=> trans-Hexadec-2-enoyl-CoA + H2O (R04738, EC 4.2.1.17). Catalysed by 3-hydroxyacyl-CoA dehydrogenase / enoyl-CoA hydratase / 3-hydroxybutyryl-CoA epimerase: KS2013_597; 3-hydroxyacyl-CoA dehydrogenase / enoyl-CoA hydratase / 3-hydroxybutyryl-CoA epimerase / enoyl-CoA isomerase: KS2013_12.
3. (S)-3-Hydroxyhexadecanoyl-CoA <=> 3-Oxopalmitoyl-CoA. (S)-3-Hydroxyhexadecanoyl-CoA + NAD+ <=> 3-Oxopalmitoyl-CoA + NADH + H+ (R04737, EC 1.1.1.35). Catalysed by 3-hydroxyacyl-CoA dehydrogenase / enoyl-CoA hydratase / 3-hydroxybutyryl-CoA epimerase: KS2013_597; 3-hydroxyacyl-CoA dehydrogenase / enoyl-CoA hydratase / 3-hydroxybutyryl-CoA epimerase / enoyl-CoA isomerase: KS2013_12.
4. 3-Oxopalmitoyl-CoA <=> Tetradecanoyl-CoA + Acetyl-CoA. Tetradecanoyl-CoA + Acetyl-CoA <=> CoA + 3-Oxopalmitoyl-CoA (R03991, EC 2.3.1.16). Catalysed by acetyl-CoA acyltransferase: KS2013_13, KS2013_596.
5. Tetradecanoyl-CoA => trans-Tetradec-2-enoyl-CoA. Tetradecanoyl-CoA + FAD <=> trans-Tetradec-2-enoyl-CoA + FADH2 (R03990, EC 1.3.99.-). Catalysed by acyl-CoA dehydrogenase: KS2013_1058, KS2013_681.
6. trans-Tetradec-2-enoyl-CoA <=> (S)-3-Hydroxytetradecanoyl-CoA. (S)-3-Hydroxytetradecanoyl-CoA <=> trans-Tetradec-2-enoyl-CoA + H2O (R04740, EC 4.2.1.17). Catalysed by 3-hydroxyacyl-CoA dehydrogenase / enoyl-CoA hydratase / 3-hydroxybutyryl-CoA epimerase: KS2013_597; 3-hydroxyacyl-CoA dehydrogenase / enoyl-CoA hydratase / 3-hydroxybutyryl-CoA epimerase / enoyl-CoA isomerase: KS2013_12.
7. (S)-3-Hydroxytetradecanoyl-CoA <=> 3-Oxotetradecanoyl-CoA. (S)-3-Hydroxytetradecanoyl-CoA + NAD+ <=> 3-Oxotetradecanoyl-CoA + NADH (R04739, EC 1.1.1.35). Catalysed by 3-hydroxyacyl-CoA dehydrogenase / enoyl-CoA hydratase / 3-hydroxybutyryl-CoA epimerase: KS2013_597; 3-hydroxyacyl-CoA dehydrogenase / enoyl-CoA hydratase / 3-hydroxybutyryl-CoA epimerase / enoyl-CoA isomerase: KS2013_12.
8. 3-Oxotetradecanoyl-CoA <=> Lauroyl-CoA + Acetyl-CoA. Lauroyl-CoA + Acetyl-CoA <=> CoA + 3-Oxotetradecanoyl-CoA (R03858, EC 2.3.1.16). Catalysed by acetyl-CoA acyltransferase: KS2013_13, KS2013_596.
9. Lauroyl-CoA => 2-trans-Dodecenoyl-CoA. Lauroyl-CoA + FAD <=> 2-trans-Dodecenoyl-CoA + FADH2 (R03857, EC 1.3.99.-). Catalysed by acyl-CoA dehydrogenase: KS2013_1058, KS2013_681.
10. 2-trans-Dodecenoyl-CoA <=> (S)-3-Hydroxydodecanoyl-CoA. (S)-3-Hydroxydodecanoyl-CoA <=> 2-trans-Dodecenoyl-CoA + H2O (R04170, EC 4.2.1.17). Catalysed by 3-hydroxyacyl-CoA dehydrogenase / enoyl-CoA hydratase / 3-hydroxybutyryl-CoA epimerase: KS2013_597; 3-hydroxyacyl-CoA dehydrogenase / enoyl-CoA hydratase / 3-hydroxybutyryl-CoA epimerase / enoyl-CoA isomerase: KS2013_12.
11. (S)-3-Hydroxydodecanoyl-CoA <=> 3-Oxododecanoyl-CoA. (S)-3-Hydroxydodecanoyl-CoA + NAD+ <=> 3-Oxododecanoyl-CoA + NADH + H+ (R04741, EC 1.1.1.35). Catalysed by 3-hydroxyacyl-CoA dehydrogenase / enoyl-CoA hydratase / 3-hydroxybutyryl-CoA epimerase: KS2013_597; 3-hydroxyacyl-CoA dehydrogenase / enoyl-CoA hydratase / 3-hydroxybutyryl-CoA epimerase / enoyl-CoA isomerase: KS2013_12.
12. 3-Oxododecanoyl-CoA <=> Decanoyl-CoA + Acetyl-CoA. Decanoyl-CoA + Acetyl-CoA <=> CoA + 3-Oxododecanoyl-CoA (R04742, EC 2.3.1.16). Catalysed by acetyl-CoA acyltransferase: KS2013_13, KS2013_596.
13. Decanoyl-CoA => trans-Dec-2-enoyl-CoA. Decanoyl-CoA + FAD <=> trans-Dec-2-enoyl-CoA + FADH2 (R04754, EC 1.3.99.-). Catalysed by acyl-CoA dehydrogenase: KS2013_1058, KS2013_681.
14. trans-Dec-2-enoyl-CoA <=> (S)-Hydroxydecanoyl-CoA. (S)-Hydroxydecanoyl-CoA <=> trans-Dec-2-enoyl-CoA + H2O (R04744, EC 4.2.1.17). Catalysed by 3-hydroxyacyl-CoA dehydrogenase / enoyl-CoA hydratase / 3-hydroxybutyryl-CoA epimerase: KS2013_597; 3-hydroxyacyl-CoA dehydrogenase / enoyl-CoA hydratase / 3-hydroxybutyryl-CoA epimerase / enoyl-CoA isomerase: KS2013_12.
15. (S)-Hydroxydecanoyl-CoA <=> 3-Oxodecanoyl-CoA. Reaction R04743. No gene is listed for this step.
16. 3-Oxodecanoyl-CoA <=> Octanoyl-CoA + Acetyl-CoA. Octanoyl-CoA + Acetyl-CoA <=> CoA + 3-Oxodecanoyl-CoA (R03778, EC 2.3.1.16). Catalysed by acetyl-CoA acyltransferase: KS2013_13, KS2013_596.
17. Octanoyl-CoA => trans-Oct-2-enoyl-CoA. Octanoyl-CoA + FAD <=> trans-Oct-2-enoyl-CoA + FADH2 (R03777, EC 1.3.99.-). Catalysed by acyl-CoA dehydrogenase: KS2013_1058, KS2013_681.
18. trans-Oct-2-enoyl-CoA <=> (S)-3-Hydroxyoctanoyl-CoA. (S)-3-Hydroxyoctanoyl-CoA <=> trans-Oct-2-enoyl-CoA + H2O (R04746, EC 4.2.1.17). Catalysed by 3-hydroxyacyl-CoA dehydrogenase / enoyl-CoA hydratase / 3-hydroxybutyryl-CoA epimerase: KS2013_597; 3-hydroxyacyl-CoA dehydrogenase / enoyl-CoA hydratase / 3-hydroxybutyryl-CoA epimerase / enoyl-CoA isomerase: KS2013_12.
19. (S)-3-Hydroxyoctanoyl-CoA <=> 3-Oxooctanoyl-CoA. (S)-3-Hydroxyoctanoyl-CoA + NAD+ <=> 3-Oxooctanoyl-CoA + NADH + H+ (R04745, EC 1.1.1.35). Catalysed by 3-hydroxyacyl-CoA dehydrogenase / enoyl-CoA hydratase / 3-hydroxybutyryl-CoA epimerase: KS2013_597; 3-hydroxyacyl-CoA dehydrogenase / enoyl-CoA hydratase / 3-hydroxybutyryl-CoA epimerase / enoyl-CoA isomerase: KS2013_12.
20. 3-Oxooctanoyl-CoA <=> Hexanoyl-CoA + Acetyl-CoA. Hexanoyl-CoA + Acetyl-CoA <=> CoA + 3-Oxooctanoyl-CoA (R04747, EC 2.3.1.16). Catalysed by acetyl-CoA acyltransferase: KS2013_13, KS2013_596.
21. Hexanoyl-CoA => trans-Hex-2-enoyl-CoA. Hexanoyl-CoA + FAD <=> trans-Hex-2-enoyl-CoA + FADH2 (R04751, EC 1.3.8.1, 1.3.99.-). Catalysed by butyryl-CoA dehydrogenase: KS2013_1293; acyl-CoA dehydrogenase: KS2013_1058, KS2013_681.
22. trans-Hex-2-enoyl-CoA <=> (S)-Hydroxyhexanoyl-CoA. (S)-Hydroxyhexanoyl-CoA <=> trans-Hex-2-enoyl-CoA + H2O (R04749, EC 4.2.1.17). Catalysed by 3-hydroxyacyl-CoA dehydrogenase / enoyl-CoA hydratase / 3-hydroxybutyryl-CoA epimerase: KS2013_597; 3-hydroxyacyl-CoA dehydrogenase / enoyl-CoA hydratase / 3-hydroxybutyryl-CoA epimerase / enoyl-CoA isomerase: KS2013_12.
23. (S)-Hydroxyhexanoyl-CoA <=> 3-Oxohexanoyl-CoA. (S)-Hydroxyhexanoyl-CoA + NAD+ <=> 3-Oxohexanoyl-CoA + NADH + H+ (R04748, EC 1.1.1.35). Catalysed by 3-hydroxyacyl-CoA dehydrogenase / enoyl-CoA hydratase / 3-hydroxybutyryl-CoA epimerase: KS2013_597; 3-hydroxyacyl-CoA dehydrogenase / enoyl-CoA hydratase / 3-hydroxybutyryl-CoA epimerase / enoyl-CoA isomerase: KS2013_12.
24. 3-Oxohexanoyl-CoA <=> Butanoyl-CoA + Acetyl-CoA. Acetyl-CoA + Butanoyl-CoA <=> CoA + 3-Oxohexanoyl-CoA (R01177, EC 2.3.1.16, 2.3.1.9). Catalysed by acetyl-CoA C-acetyltransferase: KS2013_1292; acetyl-CoA acyltransferase: KS2013_13, KS2013_596.
25. Butanoyl-CoA => Crotonoyl-CoA. Butanoyl-CoA + FAD <=> FADH2 + Crotonoyl-CoA (R01175, EC 1.3.8.1, 1.3.99.-). Catalysed by butyryl-CoA dehydrogenase: KS2013_1293; acyl-CoA dehydrogenase: KS2013_1058, KS2013_681.
26. Crotonoyl-CoA <=> (S)-3-Hydroxybutanoyl-CoA. (S)-3-Hydroxybutanoyl-CoA <=> Crotonoyl-CoA + H2O (R03026, EC 4.2.1.17). Catalysed by 3-hydroxyacyl-CoA dehydrogenase / enoyl-CoA hydratase / 3-hydroxybutyryl-CoA epimerase: KS2013_597; 3-hydroxyacyl-CoA dehydrogenase / enoyl-CoA hydratase / 3-hydroxybutyryl-CoA epimerase / enoyl-CoA isomerase: KS2013_12.
27. (S)-3-Hydroxybutanoyl-CoA <=> Acetoacetyl-CoA. (S)-3-Hydroxybutanoyl-CoA + NAD+ <=> Acetoacetyl-CoA + NADH + H+ (R01975, EC 1.1.1.35). Catalysed by 3-hydroxyacyl-CoA dehydrogenase / enoyl-CoA hydratase / 3-hydroxybutyryl-CoA epimerase: KS2013_597; 3-hydroxyacyl-CoA dehydrogenase / enoyl-CoA hydratase / 3-hydroxybutyryl-CoA epimerase / enoyl-CoA isomerase: KS2013_12.
28. Acetoacetyl-CoA <=> Acetyl-CoA. 2 Acetyl-CoA <=> CoA + Acetoacetyl-CoA (R00238, EC 2.3.1.16, 2.3.1.9). Catalysed by acetyl-CoA C-acetyltransferase: KS2013_1292; acetyl-CoA acyltransferase: KS2013_13, KS2013_596.

## Further reactions
- Hexadecanoic acid <=> Palmitoyl-CoA. ATP + Hexadecanoic acid + CoA <=> AMP + Palmitoyl-CoA + Diphosphate (R01280, EC 6.2.1.3). Catalysed by long-chain-fatty-acid---CoA ligase: KS2013_1173, KS2013_1189, KS2013_576.
- (S)-3-Hydroxybutanoyl-CoA <=> (R)-3-Hydroxybutanoyl-CoA (R03276, EC 5.1.2.3). Catalysed by 3-hydroxyacyl-CoA dehydrogenase / enoyl-CoA hydratase / 3-hydroxybutyryl-CoA epimerase: KS2013_597; 3-hydroxyacyl-CoA dehydrogenase / enoyl-CoA hydratase / 3-hydroxybutyryl-CoA epimerase / enoyl-CoA isomerase: KS2013_12.
- Glutaryl-CoA => Crotonoyl-CoA. Glutaryl-CoA + FAD <=> FADH2 + Crotonoyl-CoA + CO2 (R02487, EC 1.3.8.6). Catalysed by glutaryl-CoA dehydrogenase: KS2013_1106.
- cis,cis-3,6-Dodecadienoyl-CoA <=> trans,cis-Lauro-2,6-dienoyl-CoA (R04756, EC 5.3.3.8). Catalysed by 3-hydroxyacyl-CoA dehydrogenase / enoyl-CoA hydratase / 3-hydroxybutyryl-CoA epimerase / enoyl-CoA isomerase: KS2013_12.
- Fatty acid => omega-Hydroxy fatty acid. Fatty acid + Oxygen + 2 Reduced rubredoxin + 2 H+ <=> omega-Hydroxy fatty acid + 2 Oxidized rubredoxin + H2O (R01347, EC 1.14.15.3). Catalysed by alkane 1-monooxygenase: KS2013_1211.
- Reduced rubredoxin + Alkane => Primary alcohol + Oxidized rubredoxin. Alkane + 2 Reduced rubredoxin + Oxygen + 2 H+ <=> 2 Oxidized rubredoxin + Primary alcohol + H2O (R02281, EC 1.14.15.3). Catalysed by alkane 1-monooxygenase: KS2013_1211.

## Modules complete in this genome
- beta-Oxidation, acyl-CoA synthesis (M00086)
- beta-Oxidation (M00087)
